Fatty acid biosynthesis - Eutrema salsugineum (saltwater cress)
KEGG pathway eus00061
Organism: Eutrema salsugineum (saltwater cress) (Eukaryotes > Plants > Eudicots > Mustard family)
Derived from the reference map by orthology, which does not show that the pathway is active here.
Class: Metabolism > Lipid metabolism

## Fatty acid biosynthesis, elongation (module M00083, complete in this genome)
Step 1: Acetyl-[acyl-carrier protein] + Malonyl-[acyl-carrier protein] => Acetoacetyl-[acp]. Acetyl-[acyl-carrier protein] + Malonyl-[acyl-carrier protein] <=> Acetoacetyl-[acp] + CO2 + Acyl-carrier protein (R04355, EC 2.3.1.179). Catalysed by 3-oxoacyl-[acyl-carrier-protein] synthase II: EUTSA_v10000874mg, EUTSA_v10002523mg, EUTSA_v10007353mg, EUTSA_v10018368mg.
Step 2: Acetoacetyl-[acp] <=> (3R)-3-Hydroxybutanoyl-[acyl-carrier protein]. (3R)-3-Hydroxybutanoyl-[acyl-carrier protein] + NADP+ <=> Acetoacetyl-[acp] + NADPH + H+ (R04533, EC 1.1.1.100). Catalysed by 3-oxoacyl-[acyl-carrier protein] reductase: EUTSA_v10008222mg, EUTSA_v10014401mg, EUTSA_v10021320mg.
Step 3: (3R)-3-Hydroxybutanoyl-[acyl-carrier protein] <=> But-2-enoyl-[acyl-carrier protein]. (3R)-3-Hydroxybutanoyl-[acyl-carrier protein] <=> But-2-enoyl-[acyl-carrier protein] + H2O (R04428, EC 4.2.1.59). Catalysed by 3-hydroxyacyl-[acyl-carrier-protein] dehydratase: EUTSA_v10000316mg, EUTSA_v10014496mg.
Step 4: But-2-enoyl-[acyl-carrier protein] <=> Butyryl-[acp]. Butyryl-[acp] + NAD+ <=> But-2-enoyl-[acyl-carrier protein] + NADH + H+ (R04429, EC 1.3.1.9). Catalysed by enoyl-[acyl-carrier protein] reductase I: EUTSA_v10002561mg. Alternatively: Butyryl-[acp] + NADP+ <=> But-2-enoyl-[acyl-carrier protein] + NADPH + H+ (R04430, EC 1.3.1.10, 1.3.1.-). Catalysed by enoyl-[acyl-carrier protein] reductase I: EUTSA_v10002561mg; mitochondrial enoyl-[acyl-carrier protein] reductase / trans-2-enoyl-CoA reductase: EUTSA_v10002573mg, EUTSA_v10025585mg.
Step 5: Butyryl-[acp] + Malonyl-[acyl-carrier protein] => 3-Oxohexanoyl-[acp]. Butyryl-[acp] + Malonyl-[acyl-carrier protein] <=> 3-Oxohexanoyl-[acp] + CO2 + Acyl-carrier protein (R04952, EC 2.3.1.179). Catalysed by 3-oxoacyl-[acyl-carrier-protein] synthase II: EUTSA_v10000874mg, EUTSA_v10002523mg, EUTSA_v10007353mg, EUTSA_v10018368mg.
Step 6: 3-Oxohexanoyl-[acp] <=> (3R)-3-Hydroxyhexanoyl-[acyl-carrier protein]. (3R)-3-Hydroxyhexanoyl-[acyl-carrier protein] + NADP+ <=> 3-Oxohexanoyl-[acp] + NADPH + H+ (R04953, EC 1.1.1.100). Catalysed by 3-oxoacyl-[acyl-carrier protein] reductase: EUTSA_v10008222mg, EUTSA_v10014401mg, EUTSA_v10021320mg.
Step 7: (3R)-3-Hydroxyhexanoyl-[acyl-carrier protein] <=> trans-Hex-2-enoyl-[acp]. (3R)-3-Hydroxyhexanoyl-[acyl-carrier protein] <=> trans-Hex-2-enoyl-[acp] + H2O (R04954, EC 4.2.1.59). Catalysed by 3-hydroxyacyl-[acyl-carrier-protein] dehydratase: EUTSA_v10000316mg, EUTSA_v10014496mg.
Step 8: trans-Hex-2-enoyl-[acp] <=> Hexanoyl-[acp]. Hexanoyl-[acp] + NAD+ <=> trans-Hex-2-enoyl-[acp] + NADH + H+ (R04955, EC 1.3.1.9). Catalysed by enoyl-[acyl-carrier protein] reductase I: EUTSA_v10002561mg. Alternatively: Hexanoyl-[acp] + NADP+ <=> trans-Hex-2-enoyl-[acp] + NADPH + H+ (R04956, EC 1.3.1.10, 1.3.1.-). Catalysed by enoyl-[acyl-carrier protein] reductase I: EUTSA_v10002561mg; mitochondrial enoyl-[acyl-carrier protein] reductase / trans-2-enoyl-CoA reductase: EUTSA_v10002573mg, EUTSA_v10025585mg.
Step 9: Hexanoyl-[acp] + Malonyl-[acyl-carrier protein] => 3-Oxooctanoyl-[acp]. Hexanoyl-[acp] + Malonyl-[acyl-carrier protein] <=> 3-Oxooctanoyl-[acp] + CO2 + Acyl-carrier protein (R04957, EC 2.3.1.179). Catalysed by 3-oxoacyl-[acyl-carrier-protein] synthase II: EUTSA_v10000874mg, EUTSA_v10002523mg, EUTSA_v10007353mg, EUTSA_v10018368mg.
Step 10: 3-Oxooctanoyl-[acp] <=> (3R)-3-Hydroxyoctanoyl-[acyl-carrier protein]. (3R)-3-Hydroxyoctanoyl-[acyl-carrier protein] + NADP+ <=> 3-Oxooctanoyl-[acp] + NADPH + H+ (R04536, EC 1.1.1.100). Catalysed by 3-oxoacyl-[acyl-carrier protein] reductase: EUTSA_v10008222mg, EUTSA_v10014401mg, EUTSA_v10021320mg.
Step 11: (3R)-3-Hydroxyoctanoyl-[acyl-carrier protein] <=> trans-Oct-2-enoyl-[acp]. (3R)-3-Hydroxyoctanoyl-[acyl-carrier protein] <=> trans-Oct-2-enoyl-[acp] + H2O (R04537, EC 4.2.1.59). Catalysed by 3-hydroxyacyl-[acyl-carrier-protein] dehydratase: EUTSA_v10000316mg, EUTSA_v10014496mg.
Step 12: trans-Oct-2-enoyl-[acp] <=> Octanoyl-[acp]. Octanoyl-[acp] + NAD+ <=> trans-Oct-2-enoyl-[acp] + NADH + H+ (R04958, EC 1.3.1.9). Catalysed by enoyl-[acyl-carrier protein] reductase I: EUTSA_v10002561mg. Alternatively: Octanoyl-[acp] + NADP+ <=> trans-Oct-2-enoyl-[acp] + NADPH + H+ (R04959, EC 1.3.1.10, 1.3.1.-). Catalysed by enoyl-[acyl-carrier protein] reductase I: EUTSA_v10002561mg; mitochondrial enoyl-[acyl-carrier protein] reductase / trans-2-enoyl-CoA reductase: EUTSA_v10002573mg, EUTSA_v10025585mg.
Step 13: Octanoyl-[acp] + Malonyl-[acyl-carrier protein] => 3-Oxodecanoyl-[acp]. Octanoyl-[acp] + Malonyl-[acyl-carrier protein] <=> 3-Oxodecanoyl-[acp] + CO2 + Acyl-carrier protein (R04960, EC 2.3.1.179). Catalysed by 3-oxoacyl-[acyl-carrier-protein] synthase II: EUTSA_v10000874mg, EUTSA_v10002523mg, EUTSA_v10007353mg, EUTSA_v10018368mg.
Step 14: 3-Oxodecanoyl-[acp] <=> (3R)-3-Hydroxydecanoyl-[acyl-carrier protein]. (3R)-3-Hydroxydecanoyl-[acyl-carrier protein] + NADP+ <=> 3-Oxodecanoyl-[acp] + NADPH (R04534, EC 1.1.1.100). Catalysed by 3-oxoacyl-[acyl-carrier protein] reductase: EUTSA_v10008222mg, EUTSA_v10014401mg, EUTSA_v10021320mg.
Step 15: (3R)-3-Hydroxydecanoyl-[acyl-carrier protein] <=> trans-Dec-2-enoyl-[acp]. (3R)-3-Hydroxydecanoyl-[acyl-carrier protein] <=> trans-Dec-2-enoyl-[acp] + H2O (R04535, EC 4.2.1.59). Catalysed by 3-hydroxyacyl-[acyl-carrier-protein] dehydratase: EUTSA_v10000316mg, EUTSA_v10014496mg.
Step 16: trans-Dec-2-enoyl-[acp] <=> Decanoyl-[acp]. Decanoyl-[acp] + NAD+ <=> trans-Dec-2-enoyl-[acp] + NADH + H+ (R04961, EC 1.3.1.9). Catalysed by enoyl-[acyl-carrier protein] reductase I: EUTSA_v10002561mg. Alternatively: Decanoyl-[acp] + NADP+ <=> trans-Dec-2-enoyl-[acp] + NADPH + H+ (R04962, EC 1.3.1.10, 1.3.1.-). Catalysed by enoyl-[acyl-carrier protein] reductase I: EUTSA_v10002561mg; mitochondrial enoyl-[acyl-carrier protein] reductase / trans-2-enoyl-CoA reductase: EUTSA_v10002573mg, EUTSA_v10025585mg.
Step 17: Decanoyl-[acp] + Malonyl-[acyl-carrier protein] => 3-Oxododecanoyl-[acp]. Decanoyl-[acp] + Malonyl-[acyl-carrier protein] <=> 3-Oxododecanoyl-[acp] + CO2 + Acyl-carrier protein (R04963, EC 2.3.1.179). Catalysed by 3-oxoacyl-[acyl-carrier-protein] synthase II: EUTSA_v10000874mg, EUTSA_v10002523mg, EUTSA_v10007353mg, EUTSA_v10018368mg.
Step 18: 3-Oxododecanoyl-[acp] <=> (3R)-3-Hydroxydodecanoyl-[acyl-carrier protein]. (3R)-3-Hydroxydodecanoyl-[acyl-carrier protein] + NADP+ <=> 3-Oxododecanoyl-[acp] + NADPH + H+ (R04964, EC 1.1.1.100). Catalysed by 3-oxoacyl-[acyl-carrier protein] reductase: EUTSA_v10008222mg, EUTSA_v10014401mg, EUTSA_v10021320mg.
Step 19: (3R)-3-Hydroxydodecanoyl-[acyl-carrier protein] <=> trans-Dodec-2-enoyl-[acp]. (3R)-3-Hydroxydodecanoyl-[acyl-carrier protein] <=> trans-Dodec-2-enoyl-[acp] + H2O (R04965, EC 4.2.1.59). Catalysed by 3-hydroxyacyl-[acyl-carrier-protein] dehydratase: EUTSA_v10000316mg, EUTSA_v10014496mg.
Step 20: trans-Dodec-2-enoyl-[acp] <=> Dodecanoyl-[acyl-carrier protein]. Dodecanoyl-[acyl-carrier protein] + NAD+ <=> trans-Dodec-2-enoyl-[acp] + NADH + H+ (R04724, EC 1.3.1.9). Catalysed by enoyl-[acyl-carrier protein] reductase I: EUTSA_v10002561mg. Alternatively: Dodecanoyl-[acyl-carrier protein] + NADP+ <=> trans-Dodec-2-enoyl-[acp] + NADPH + H+ (R04725, EC 1.3.1.10, 1.3.1.-). Catalysed by enoyl-[acyl-carrier protein] reductase I: EUTSA_v10002561mg; mitochondrial enoyl-[acyl-carrier protein] reductase / trans-2-enoyl-CoA reductase: EUTSA_v10002573mg, EUTSA_v10025585mg.
Step 21: Dodecanoyl-[acyl-carrier protein] + Malonyl-[acyl-carrier protein] => 3-Oxotetradecanoyl-[acp]. Dodecanoyl-[acyl-carrier protein] + Malonyl-[acyl-carrier protein] <=> 3-Oxotetradecanoyl-[acp] + CO2 + Acyl-carrier protein (R04726, EC 2.3.1.179). Catalysed by 3-oxoacyl-[acyl-carrier-protein] synthase II: EUTSA_v10000874mg, EUTSA_v10002523mg, EUTSA_v10007353mg, EUTSA_v10018368mg.
Step 22: 3-Oxotetradecanoyl-[acp] <=> (3R)-3-Hydroxytetradecanoyl-[acyl-carrier protein]. (3R)-3-Hydroxytetradecanoyl-[acyl-carrier protein] + NADP+ <=> 3-Oxotetradecanoyl-[acp] + NADPH + H+ (R04566, EC 1.1.1.100). Catalysed by 3-oxoacyl-[acyl-carrier protein] reductase: EUTSA_v10008222mg, EUTSA_v10014401mg, EUTSA_v10021320mg.
Step 23: (3R)-3-Hydroxytetradecanoyl-[acyl-carrier protein] <=> trans-Tetradec-2-enoyl-[acp]. (3R)-3-Hydroxytetradecanoyl-[acyl-carrier protein] <=> trans-Tetradec-2-enoyl-[acp] + H2O (R04568, EC 4.2.1.59). Catalysed by 3-hydroxyacyl-[acyl-carrier-protein] dehydratase: EUTSA_v10000316mg, EUTSA_v10014496mg.
Step 24: trans-Tetradec-2-enoyl-[acp] <=> Tetradecanoyl-[acp]. Tetradecanoyl-[acp] + NAD+ <=> trans-Tetradec-2-enoyl-[acp] + NADH + H+ (R04966, EC 1.3.1.9). Catalysed by enoyl-[acyl-carrier protein] reductase I: EUTSA_v10002561mg. Alternatively: Tetradecanoyl-[acp] + NADP+ <=> trans-Tetradec-2-enoyl-[acp] + NADPH + H+ (R04967, EC 1.3.1.10, 1.3.1.-). Catalysed by enoyl-[acyl-carrier protein] reductase I: EUTSA_v10002561mg; mitochondrial enoyl-[acyl-carrier protein] reductase / trans-2-enoyl-CoA reductase: EUTSA_v10002573mg, EUTSA_v10025585mg.
Step 25: Tetradecanoyl-[acp] + Malonyl-[acyl-carrier protein] => 3-Oxohexadecanoyl-[acp]. Tetradecanoyl-[acp] + Malonyl-[acyl-carrier protein] <=> 3-Oxohexadecanoyl-[acp] + CO2 + Acyl-carrier protein (R04968, EC 2.3.1.179). Catalysed by 3-oxoacyl-[acyl-carrier-protein] synthase II: EUTSA_v10000874mg, EUTSA_v10002523mg, EUTSA_v10007353mg, EUTSA_v10018368mg.
Step 26: 3-Oxohexadecanoyl-[acp] <=> (3R)-3-Hydroxypalmitoyl-[acyl-carrier protein]. (3R)-3-Hydroxypalmitoyl-[acyl-carrier protein] + NADP+ <=> 3-Oxohexadecanoyl-[acp] + NADPH + H+ (R04543, EC 1.1.1.100). Catalysed by 3-oxoacyl-[acyl-carrier protein] reductase: EUTSA_v10008222mg, EUTSA_v10014401mg, EUTSA_v10021320mg.
Step 27: (3R)-3-Hydroxypalmitoyl-[acyl-carrier protein] <=> trans-Hexadec-2-enoyl-[acp]. (3R)-3-Hydroxypalmitoyl-[acyl-carrier protein] <=> trans-Hexadec-2-enoyl-[acp] + H2O (R04544, EC 4.2.1.59). Catalysed by 3-hydroxyacyl-[acyl-carrier-protein] dehydratase: EUTSA_v10000316mg, EUTSA_v10014496mg.
Step 28: trans-Hexadec-2-enoyl-[acp] <=> Hexadecanoyl-[acp]. Hexadecanoyl-[acp] + NAD+ <=> trans-Hexadec-2-enoyl-[acp] + NADH + H+ (R04969, EC 1.3.1.9). Catalysed by enoyl-[acyl-carrier protein] reductase I: EUTSA_v10002561mg. Alternatively: Hexadecanoyl-[acp] + NADP+ <=> trans-Hexadec-2-enoyl-[acp] + NADPH + H+ (R04970, EC 1.3.1.10, 1.3.1.-). Catalysed by enoyl-[acyl-carrier protein] reductase I: EUTSA_v10002561mg; mitochondrial enoyl-[acyl-carrier protein] reductase / trans-2-enoyl-CoA reductase: EUTSA_v10002573mg, EUTSA_v10025585mg.

## Fatty acid biosynthesis, initiation (module M00082, complete in this genome)
Step 1: Acetyl-CoA <=> Malonyl-CoA. ATP + Acetyl-CoA + HCO3- <=> ADP + Orthophosphate + Malonyl-CoA (R00742, EC 6.4.1.2). Catalysed by acetyl-CoA carboxylase, biotin carboxylase subunit: EUTSA_v10002478mg; acetyl-CoA carboxylase carboxyl transferase subunit alpha: EUTSA_v10016287mg; acetyl-CoA carboxylase carboxyl transferase subunit beta: accD (ASK66_gp058), EUTSA_v10011034mg; acetyl-CoA carboxylase biotin carboxyl carrier protein: EUTSA_v10014313mg, EUTSA_v10014486mg; acetyl-CoA carboxylase / biotin carboxylase 1: EUTSA_v10003506mg.
Step 2: Malonyl-CoA => Malonyl-[acyl-carrier protein]. Malonyl-CoA + Acyl-carrier protein <=> CoA + Malonyl-[acyl-carrier protein] (R01626, EC 2.3.1.39). Catalysed by [acyl-carrier-protein] S-malonyltransferase: EUTSA_v10016751mg.
Step 3: From the substrate of step 1: Acetyl-CoA => Acetyl-[acyl-carrier protein]. Reaction R01624. No gene is listed for this step.
Step 4: Acetyl-[acyl-carrier protein] + Malonyl-[acyl-carrier protein] => Acetoacetyl-[acp]. Reaction R04355 (EUTSA_v10000874mg, EUTSA_v10002523mg, EUTSA_v10007353mg, EUTSA_v10018368mg), as in step 1 of module M00083.
  Alternative to steps 3-4: Acetyl-CoA + Malonyl-[acyl-carrier protein] => Acetoacetyl-[acp]. Acetyl-CoA + Malonyl-[acyl-carrier protein] <=> Acetoacetyl-[acp] + CoA + CO2 (R10707, EC 2.3.1.180). Catalysed by 3-oxoacyl-[acyl-carrier-protein] synthase III: EUTSA_v10023499mg.

## Further reactions
  Hexadecanoic acid => Palmitoyl-CoA. ATP + Hexadecanoic acid + CoA <=> AMP + Palmitoyl-CoA + Diphosphate (R01280, EC 6.2.1.3). Catalysed by long-chain-fatty-acid---CoA ligase: EUTSA_v10001346mg, EUTSA_v10001739mg, EUTSA_v10002409mg, EUTSA_v10002419mg, EUTSA_v10011292mg, EUTSA_v10018213mg, EUTSA_v10020181mg, EUTSA_v10023330mg, EUTSA_v10024478mg, EUTSA_v10024614mg, EUTSA_v10025070mg, EUTSA_v10029385mg.
  Acyl-[acyl-carrier protein] + Malonyl-[acyl-carrier protein] => 3-Oxoacyl-[acyl-carrier protein]. Acyl-[acyl-carrier protein] + Malonyl-[acyl-carrier protein] <=> 3-Oxoacyl-[acyl-carrier protein] + CO2 + Acyl-carrier protein (R02768, EC 2.3.1.179). Catalysed by 3-oxoacyl-[acyl-carrier-protein] synthase II: EUTSA_v10000874mg, EUTSA_v10002523mg, EUTSA_v10007353mg, EUTSA_v10018368mg.
  3-Oxoacyl-[acyl-carrier protein] <=> (3R)-3-Hydroxyacyl-[acyl-carrier protein]. (3R)-3-Hydroxyacyl-[acyl-carrier protein] + NADP+ <=> 3-Oxoacyl-[acyl-carrier protein] + NADPH + H+ (R02767, EC 1.1.1.100). Catalysed by 3-oxoacyl-[acyl-carrier protein] reductase: EUTSA_v10008222mg, EUTSA_v10014401mg, EUTSA_v10021320mg.
  (3R)-3-Hydroxyacyl-[acyl-carrier protein] <=> trans-2,3-Dehydroacyl-[acyl-carrier protein]. (3R)-3-Hydroxyacyl-[acyl-carrier protein] <=> trans-2,3-Dehydroacyl-[acyl-carrier protein] + H2O (R10208, EC 4.2.1.59). Catalysed by 3-hydroxyacyl-[acyl-carrier-protein] dehydratase: EUTSA_v10000316mg, EUTSA_v10014496mg.
  trans-2,3-Dehydroacyl-[acyl-carrier protein] <=> Acyl-[acyl-carrier protein]. Acyl-[acyl-carrier protein] + NAD+ <=> trans-2,3-Dehydroacyl-[acyl-carrier protein] + NADH + H+ (R01403, EC 1.3.1.9). Catalysed by enoyl-[acyl-carrier protein] reductase I: EUTSA_v10002561mg.
  trans-2,3-Dehydroacyl-[acyl-carrier protein] <=> Acyl-[acyl-carrier protein]. Acyl-[acyl-carrier protein] + NADP+ <=> trans-2,3-Dehydroacyl-[acyl-carrier protein] + NADPH + H+ (R01404, EC 1.3.1.10, 1.3.1.-). Catalysed by enoyl-[acyl-carrier protein] reductase I: EUTSA_v10002561mg; mitochondrial enoyl-[acyl-carrier protein] reductase / trans-2-enoyl-CoA reductase: EUTSA_v10002573mg, EUTSA_v10025585mg.
  Hexadecanoyl-[acp] + Malonyl-[acyl-carrier protein] => 3-Oxostearoyl-[acp]. Hexadecanoyl-[acp] + Malonyl-[acyl-carrier protein] <=> 3-Oxostearoyl-[acp] + Acyl-carrier protein + CO2 (R07762, EC 2.3.1.179). Catalysed by 3-oxoacyl-[acyl-carrier-protein] synthase II: EUTSA_v10000874mg, EUTSA_v10002523mg, EUTSA_v10007353mg, EUTSA_v10018368mg.
  3-Oxostearoyl-[acp] <=> (3R)-3-Hydroxyoctadecanoyl-[acyl-carrier protein]. 3-Oxostearoyl-[acp] + NADPH + H+ <=> (3R)-3-Hydroxyoctadecanoyl-[acyl-carrier protein] + NADP+ (R07763, EC 1.1.1.100). Catalysed by 3-oxoacyl-[acyl-carrier protein] reductase: EUTSA_v10008222mg, EUTSA_v10014401mg, EUTSA_v10021320mg.
  (3R)-3-Hydroxyoctadecanoyl-[acyl-carrier protein] <=> (2E)-Octadecenoyl-[acp]. (3R)-3-Hydroxyoctadecanoyl-[acyl-carrier protein] <=> (2E)-Octadecenoyl-[acp] + H2O (R07764, EC 2.3.1.-, 4.2.1.-). Catalysed by 3-hydroxyacyl-[acyl-carrier-protein] dehydratase: EUTSA_v10000316mg, EUTSA_v10014496mg.
  (2E)-Octadecenoyl-[acp] <=> Octadecanoyl-[acyl-carrier protein]. (2E)-Octadecenoyl-[acp] + NADH + H+ <=> Octadecanoyl-[acyl-carrier protein] + NAD+ (R07765, EC 1.3.1.9). Catalysed by enoyl-[acyl-carrier protein] reductase I: EUTSA_v10002561mg.
  Octadecanoyl-[acyl-carrier protein] => Oleoyl-[acyl-carrier protein]. Octadecanoyl-[acyl-carrier protein] + 2 Reduced ferredoxin + Oxygen + 2 H+ <=> Oleoyl-[acyl-carrier protein] + 2 Oxidized ferredoxin + 2 H2O (R03370, EC 1.14.19.2). Catalysed by acyl-[acyl-carrier protein] desaturase: EUTSA_v10001477mg, EUTSA_v10011783mg, EUTSA_v10012283mg, EUTSA_v10013713mg, EUTSA_v10013733mg, EUTSA_v10020875mg.
  Oleoyl-[acyl-carrier protein] => (9Z)-Octadecenoic acid. Oleoyl-[acyl-carrier protein] + H2O <=> Acyl-carrier protein + (9Z)-Octadecenoic acid (R02814, EC 3.1.2.14). Catalysed by fatty acyl-ACP thioesterase A: EUTSA_v10002587mg.
  Octadecanoyl-[acyl-carrier protein] => Octadecanoic acid. Octadecanoyl-[acyl-carrier protein] + H2O <=> Acyl-carrier protein + Octadecanoic acid (R08163, EC 3.1.2.14). Catalysed by fatty acyl-ACP thioesterase A: EUTSA_v10002587mg.
  Octanoyl-[acp] => Octanoic acid. Octanoyl-[acp] + H2O <=> Acyl-carrier protein + Octanoic acid (R08157, EC 3.1.2.21). Catalysed by fatty acyl-ACP thioesterase B: EUTSA_v10007761mg.
  Decanoyl-[acp] => Decanoic acid. Decanoyl-[acp] + H2O <=> Acyl-carrier protein + Decanoic acid (R08158, EC 3.1.2.21). Catalysed by fatty acyl-ACP thioesterase B: EUTSA_v10007761mg.
  Dodecanoyl-[acyl-carrier protein] => Dodecanoic acid. Dodecanoyl-[acyl-carrier protein] + H2O <=> Acyl-carrier protein + Dodecanoic acid (R04014, EC 3.1.2.14, 3.1.2.21). Catalysed by fatty acyl-ACP thioesterase B: EUTSA_v10007761mg.
  Tetradecanoyl-[acp] => Tetradecanoic acid. Tetradecanoyl-[acp] + H2O <=> Acyl-carrier protein + Tetradecanoic acid (R08159, EC 3.1.2.14). Catalysed by fatty acyl-ACP thioesterase B: EUTSA_v10007761mg.
  Hexadecanoyl-[acp] => Hexadecanoic acid. Hexadecanoyl-[acp] + H2O <=> Acyl-carrier protein + Hexadecanoic acid (R01706, EC 3.1.2.14). Catalysed by fatty acyl-ACP thioesterase B: EUTSA_v10007761mg.
  Hexadecanoyl-[acp] => Hexadecenoyl-[acyl-carrier protein]. Hexadecanoyl-[acp] + 2 Reduced ferredoxin + Oxygen + 2 H+ <=> Hexadecenoyl-[acyl-carrier protein] + 2 Oxidized ferredoxin + 2 H2O (R08161, EC 1.14.19.2). Catalysed by acyl-[acyl-carrier protein] desaturase: EUTSA_v10001477mg, EUTSA_v10011783mg, EUTSA_v10012283mg, EUTSA_v10013713mg, EUTSA_v10013733mg, EUTSA_v10020875mg.
  Hexadecenoyl-[acyl-carrier protein] => (9Z)-Hexadecenoic acid. Hexadecenoyl-[acyl-carrier protein] + H2O <=> Acyl-carrier protein + (9Z)-Hexadecenoic acid (R08162, EC 3.1.2.14). Catalysed by fatty acyl-ACP thioesterase A: EUTSA_v10002587mg.
  Long-chain fatty acid => Long-chain acyl-CoA. ATP + Long-chain fatty acid + CoA <=> AMP + Diphosphate + Long-chain acyl-CoA (R00390, EC 6.2.1.3). Catalysed by long-chain-fatty-acid---CoA ligase: EUTSA_v10001346mg, EUTSA_v10001739mg, EUTSA_v10002409mg, EUTSA_v10002419mg, EUTSA_v10011292mg, EUTSA_v10018213mg, EUTSA_v10020181mg, EUTSA_v10023330mg, EUTSA_v10024478mg, EUTSA_v10024614mg, EUTSA_v10025070mg, EUTSA_v10029385mg.
  Malonate => Malonyl-CoA. ATP + Malonate + CoA <=> AMP + Diphosphate + Malonyl-CoA (R12300, EC 6.2.1.76, 6.2.1.-). Catalysed by malonyl-CoA/methylmalonyl-CoA synthetase: EUTSA_v10020466mg.
  Long-chain acyl-[acyl-carrier protein] => Long-chain fatty acid. Long-chain acyl-[acyl-carrier protein] + H2O <=> Acyl-carrier protein + Long-chain fatty acid (R12329, EC 3.1.2.14, 3.1.2.21). Catalysed by fatty acyl-ACP thioesterase B: EUTSA_v10007761mg; fatty acyl-ACP thioesterase A: EUTSA_v10002587mg.

## Other genes on the map
  EUTSA_v10001683mg: hypothetical protein [K03955]
  EUTSA_v10005122mg: hypothetical protein [K03955]
  EUTSA_v10009290mg: hypothetical protein [K03955]
  EUTSA_v10019314mg: hypothetical protein [K03955]

## Compounds on the reference map, across all species
Acetyl-CoA; Malonyl-CoA; Palmitoyl-CoA; Acyl-[acyl-carrier protein]; Acyl-carrier protein; Hexadecanoic acid; Malonate; Long-chain fatty acid; 3-Oxoacyl-[acyl-carrier protein]; trans-2,3-Dehydroacyl-[acyl-carrier protein]; (9Z)-Octadecenoic acid; Oleoyl-[acyl-carrier protein]; Malonyl-[acyl-carrier protein]; (3R)-3-Hydroxyacyl-[acyl-carrier protein]; Octadecanoic acid; Decanoic acid; Dodecanoic acid; Long-chain acyl-CoA; Acetyl-[acyl-carrier protein]; Octadecanoyl-[acyl-carrier protein]; cis-Dec-3-enoyl-[acp]; But-2-enoyl-[acyl-carrier protein]; (3R)-3-Hydroxybutanoyl-[acyl-carrier protein]; (3R)-3-Hydroxydecanoyl-[acyl-carrier protein]; (3R)-3-Hydroxyoctanoyl-[acyl-carrier protein]; (3R)-3-Hydroxypalmitoyl-[acyl-carrier protein]; (3R)-3-Hydroxytetradecanoyl-[acyl-carrier protein]; Dodecanoyl-[acyl-carrier protein]; Acetoacetyl-[acp]; Butyryl-[acp]; 3-Oxohexanoyl-[acp]; (3R)-3-Hydroxyhexanoyl-[acyl-carrier protein]; trans-Hex-2-enoyl-[acp]; Hexanoyl-[acp]; 3-Oxooctanoyl-[acp]; trans-Oct-2-enoyl-[acp]; Octanoyl-[acp]; 3-Oxodecanoyl-[acp]; trans-Dec-2-enoyl-[acp]; Decanoyl-[acp]; 3-Oxododecanoyl-[acp]; (3R)-3-Hydroxydodecanoyl-[acyl-carrier protein]; trans-Dodec-2-enoyl-[acp]; 3-Oxotetradecanoyl-[acp]; trans-Tetradec-2-enoyl-[acp]; Tetradecanoyl-[acp]; 3-Oxohexadecanoyl-[acp]; trans-Hexadec-2-enoyl-[acp]; Hexadecanoyl-[acp]; Octanoic acid; Tetradecanoic acid; (9Z)-Hexadecenoic acid; 3-Oxostearoyl-[acp]; (3R)-3-Hydroxyoctadecanoyl-[acyl-carrier protein]; (2E)-Octadecenoyl-[acp]; Hexadecenoyl-[acyl-carrier protein]; Long-chain acyl-[acyl-carrier protein]; n-7 Unsaturated acyl-[acyl-carrier protein]

## Modules complete in this genome
  beta-Oxidation, acyl-CoA synthesis (M00086)
  Fatty acid biosynthesis, initiation (M00082)
  Fatty acid biosynthesis, elongation (M00083)

## Related pathways
  Citrate cycle (TCA cycle); Fatty acid elongation; Fatty acid degradation; beta-Alanine metabolism; Glycerolipid metabolism; Glycerophospholipid metabolism; Pyruvate metabolism; Lipoic acid metabolism
